Organism: Lotus japonicus
Source: MapMan bin assignment (PLAZA 5.0)

Genes assigned to this bin (2):
- Lj1g0010500
- Lj4g0018134

MapMan bin: Protein biosynthesis > aminoacyl-tRNA synthetase activities > histidine-tRNA ligase
Identifier: 17.2.10
Parent bin: Protein biosynthesis > aminoacyl-tRNA synthetase activities
